tRNA modification in Magnetospirillum magneticum AMB-1

Genome GCF_000009985.1 (Alphaproteobacteria); 37 of 67 orthologous groups present.

- DusA, tRNA-dihydrouridine synthase (COG0042; EC 1.3.1.91): AMB_RS11940 (WP_043744362.1, 335 aa)
  (1) 5,6-dihydrouridine(20) in tRNA + NADP(+) = uridine(20) in tRNA + NADPH + H(+). (2) 5,6-dihydrouridine(20) in tRNA + NAD(+) = uridine(20) in tRNA + NADH + H(+)
- MiaA, tRNA A37 N6-isopentenylltransferase MiaA (COG0324; EC 2.5.1.75): AMB_RS17735 (WP_011385866.1, 315 aa)
  adenosine(37) in tRNA + dimethylallyl diphosphate = N(6)-dimethylallyladenosine(37) in tRNA + diphosphate
- MiaB, tRNA A37 methylthiotransferase MiaB (COG0621; EC 2.8.4.3): AMB_RS01090 (WP_043743078.1, 419 aa), AMB_RS15345 (WP_011385423.1, 448 aa), AMB_RS22585 (WP_011386807.1, 438 aa)
  N(6)-dimethylallyladenosine(37) in tRNA + (sulfur carrier)-SH + AH2 + 2 S-adenosyl-L-methionine = 2-methylsulfanyl-N(6)-dimethylallyladenosine(37) in tRNA + (sulfur carrier)-H + 5'-deoxyadenosine + L-methionine + A + S-adenosyl-L-homocysteine + 2 H(+)
- TsaB, tRNA A37 threonylcarbamoyladenosine modification protein TsaB (COG1214): AMB_RS22550 (WP_043745680.1, 223 aa)
- TsaC, tRNA A37 threonylcarbamoyladenosine synthetase subunit TsaC/SUA5/YrdC (COG0009; EC 2.7.7.87): AMB_RS18790 (WP_043745227.1, 323 aa)
  L-threonine + hydrogencarbonate + ATP = L-threonylcarbamoyladenylate + diphosphate + H2O
- TsaD, tRNA A37 threonylcarbamoyltransferase TsaD (COG0533; EC 2.3.1.234): AMB_RS22355 (WP_011386764.1, 347 aa)
  L-threonylcarbamoyladenylate + adenosine(37) in tRNA = N(6)-L-threonylcarbamoyladenosine(37) in tRNA + AMP + H(+)
- TsaE, tRNA A37 threonylcarbamoyladenosine biosynthesis protein TsaE (COG0802): AMB_RS21480 (WP_011386598.1, 156 aa)
- TrmB, tRNA G46 N7-methylase TrmB (COG0220; EC 2.1.1.33): AMB_RS22620 (WP_011386814.1, 238 aa)
  guanosine(46) in tRNA + S-adenosyl-L-methionine = N(7)-methylguanosine(46) in tRNA + S-adenosyl-L-homocysteine
- TrmD, tRNA G37 N-methylase TrmD (COG0336; EC 2.1.1.228): AMB_RS20550 (WP_011386416.1, 238 aa)
  guanosine(37) in tRNA + S-adenosyl-L-methionine = N(1)-methylguanosine(37) in tRNA + S-adenosyl-L-homocysteine + H(+)
- MnmA, tRNA U34 2-thiouridine synthase MnmA/TrmU, contains the PP-loop ATPase domain (COG0482; EC 2.8.1.13): AMB_RS15210 (WP_011385395.1, 373 aa)
  S-sulfanyl-L-cysteinyl-[protein] + uridine(34) in tRNA + AH2 + ATP = 2-thiouridine(34) in tRNA + L-cysteinyl-[protein] + A + AMP + diphosphate + H(+)
- MnmE, tRNA U34 5-carboxymethylaminomethyl modifying GTPase MnmE/TrmE (COG0486): AMB_RS00005 (WP_043742958.1, 441 aa)
- MnmG, tRNA U34 5-carboxymethylaminomethyl modifying enzyme MnmG/GidA (COG0445): AMB_RS00010 (WP_011382451.1, 637 aa)
- PcnB, tRNA nucleotidyltransferase/poly(A) polymerase (COG0617; EC 2.7.7.72): AMB_RS21045 (WP_011386507.1, 435 aa)
  a tRNA precursor + 2 CTP + ATP = a tRNA with a 3' CCA end + 3 diphosphate
- QueA, S-adenosylmethionine:tRNA-ribosyltransferase-isomerase (queuine synthetase) (COG0809; EC 2.4.99.17): AMB_RS03085 (WP_043743294.1, 345 aa)
  7-aminomethyl-7-carbaguanosine(34) in tRNA + S-adenosyl-L-methionine = epoxyqueuosine(34) in tRNA + adenine + L-methionine + 2 H(+)
- QueC, 7-cyano-7-deazaguanine synthase (queuosine biosynthesis) (COG0603; EC 6.3.4.20): AMB_RS20345 (WP_011386374.1, 227 aa)
  7-carboxy-7-carbaguanine + NH4(+) + 2 ATP = 7-cyano-7-carbaguanine + 2 AMP + 2 diphosphate + 2 H(+)
- QueD, 6-pyruvoyl-tetrahydropterin synthase (COG0720; EC 4.1.2.50): AMB_RS01260 (WP_011382695.1, 174 aa), AMB_RS18640 (WP_070108669.1, 203 aa)
  7,8-dihydroneopterin 3'-triphosphate + H2O = 6-carboxy-5,6,7,8-tetrahydropterin + triphosphate + acetaldehyde + 2 H(+)
- QueE, 7-carboxy-7-deazaguanine synthase NrdG/QueE (COG0602; EC:4.3.99.3): AMB_RS01255 (WP_011382694.1, 202 aa), AMB_RS18645 (WP_043745207.1, 204 aa)
  6-carboxy-5,6,7,8-tetrahydropterin + H(+) = 7-carboxy-7-carbaguanine + NH4(+)
- QueFC, NADPH-dependent 7-cyano-7-deazaguanine reductase QueF, C-terminal domain (COG0780; EC 1.7.1.13): AMB_RS03990 (WP_011383222.1, 153 aa)
  7-aminomethyl-7-carbaguanine + 2 NADP(+) = 7-cyano-7-carbaguanine + 2 NADPH + 3 H(+)
- QueG, Epoxyqueuosine reductase QueG (queuosine biosynthesis) (COG1600; EC 1.17.99.6): AMB_RS03995 (WP_011383223.1, 360 aa)
  epoxyqueuosine(34) in tRNA + AH2 = queuosine(34) in tRNA + A + H2O
- SpoU, tRNA G18 (ribose-2'-O)-methylase SpoU (COG0566; EC 2.1.1.34): AMB_RS12425 (WP_043744413.1, 267 aa), AMB_RS15870 (WP_011385514.1, 267 aa)
  guanosine(18) in tRNA + S-adenosyl-L-methionine = 2'-O-methylguanosine(18) in tRNA + S-adenosyl-L-homocysteine + H(+)
- TadA, tRNA(Arg) A34 adenosine deaminase TadA (COG0590; EC 3.5.4.33): AMB_RS01205 (WP_043745765.1, 142 aa)
  adenosine(34) in tRNA + H2O + H(+) = inosine(34) in tRNA + NH4(+)
- RluF, tRNA(Tyr)-35 pseudouridylate synthase RluF (COG1187): AMB_RS12420 (WP_043744410.1, 182 aa), AMB_RS12445 (WP_043744415.1, 233 aa), AMB_RS20865 (WP_011386475.1, 348 aa)
- Tgt, Queuine/archaeosine tRNA-ribosyltransferase (COG0343; EC 2.4.2.29): AMB_RS03090 (WP_011383042.1, 375 aa)
  7-aminomethyl-7-carbaguanine + guanosine(34) in tRNA = 7-aminomethyl-7-carbaguanosine(34) in tRNA + guanine
- TilS, tRNA(Ile)-lysidine synthase TilS/MesJ or tRNA-C32 2-thiocytidine synthase TtcA (COG0037; EC 6.3.4.19;EC 2.8.1.-): AMB_RS16200 (WP_011385572.1, 443 aa)
  cytidine(34) in tRNA(Ile2) + L-lysine + ATP = lysidine(34) in tRNA(Ile2) + AMP + diphosphate + H(+)
- Trm4, tRNA-C34 or C48 C5-methylase Trm4/Trm9 (COG0144; EC:2.1.1.229;EC 2.1.1.-): AMB_RS00745 (WP_011382594.1, 431 aa), AMB_RS19160 (WP_043747047.1, 440 aa)
  5-(carboxymethyl)uridine(34) in tRNA + S-adenosyl-L-methionine = 5-(2-methoxy-2-oxoethyl)uridine(34) in tRNA + S-adenosyl-L-homocysteine
- Trm7, tRNA-C32/G34 (ribose-2'-O)-methylase Trm7 (COG0293; EC 2.1.1.205): AMB_RS19140 (WP_011386133.1, 244 aa)
  cytidine(32)/guanosine(34) in tRNA + 2 S-adenosyl-L-methionine = 2'-O-methylcytidine(32)/2'-O-methylguanosine(34) in tRNA + 2 S-adenosyl-L-homocysteine + 2 H(+)
- TrmA, tRNA/tmRNA/rRNA uracil-C5-methylase, TrmA/RlmC/RlmD family (COG2265; EC 2.1.1.35;EC 2.1.1.189;EC 2.1.1.190): AMB_RS01660 (WP_011382775.1, 438 aa)
  uridine(54) in tRNA + S-adenosyl-L-methionine = 5-methyluridine(54) in tRNA + S-adenosyl-L-homocysteine + H(+); uridine(747) in 23S rRNA + S-adenosyl-L-methionine = 5-methyluridine(747) in 23S rRNA + S-adenosyl-L-homocysteine + H(+); uridine(1939) in 23S rRNA + S-adenosyl-L-methionine = 5-methyluridine(1939) in 23S rRNA + S-adenosyl-L-homocysteine + H(+)
- TrmFO, Folate-dependent tRNA-U54 methylase TrmFO/GidA (COG1206; EC 2.1.1.74): AMB_RS12475 (WP_011384863.1, 447 aa)
  (1) uridine(54) in tRNA + (6R)-5,10-methylene-5,6,7,8-tetrahydrofolate + NADH + H(+) = 5-methyluridine(54) in tRNA + (6S)-5,6,7,8-tetrahydrofolate + NAD(+). (2) uridine(54) in tRNA + (6R)-5,10-methylene-5,6,7,8-tetrahydrofolate + NADPH + H(+) = 5-methyluridine(54) in tRNA + (6S)-5,6,7,8-tetrahydrofolate + NADP(+)
- TrmJ, tRNA-C32,U32 (ribose-2'-O)-methylase TrmJ or a related methyltransferase (COG0565; EC 2.1.1.200): AMB_RS10750 (WP_011384528.1, 255 aa)
  (1) cytidine(32) in tRNA + S-adenosyl-L-methionine = 2'-O-methylcytidine(32) in tRNA + S-adenosyl-L-homocysteine + H(+). (2) uridine(32) in tRNA + S-adenosyl-L-methionine = 2'-O-methyluridine(32) in tRNA + S-adenosyl-L-homocysteine + H(+)
- Dcm, tRNA-C38 C5-methylase DNMT2/TRDMT1 (COG0270; EC 2.1.1.204): AMB_RS01840 (WP_043745812.1, 502 aa), AMB_RS05880 (WP_011383571.1, 620 aa)
  cytidine(38) in tRNA + S-adenosyl-L-methionine = 5-methylcytidine(38) in tRNA + S-adenosyl-L-homocysteine + H(+)
- CmoM, tRNA-U34 5-carboxymethoxyuridine methylase CmoM (COG2227; EC:2.1.1.-): AMB_RS00410 (WP_011382528.1, 385 aa), AMB_RS00480 (WP_158303910.1, 220 aa), AMB_RS00705 (WP_011382587.1, 414 aa), AMB_RS04065 (WP_231848965.1, 272 aa), AMB_RS08135 (WP_043746333.1, 244 aa)
- TapT, tRNA-U47 aminocarboxypropyltransferase TapT (COG1187; EC:2.5.1.25): AMB_RS12420 (WP_043744410.1, 182 aa), AMB_RS12445 (WP_043744415.1, 233 aa), AMB_RS20865 (WP_011386475.1, 348 aa)
  a uridine in tRNA + S-adenosyl-L-methionine = a 3-[(3S)-3-amino-3-carboxypropyl]uridine in tRNA + S-methyl-5'-thioadenosine + H(+)
- TrmL, tRNA(Leu) C34 or U34 (ribose-2'-O)-methylase TrmL, contains SPOUT domain (COG0219; EC 2.1.1.207): AMB_RS20670 (WP_231848911.1, 161 aa)
  (1) cytidine(34) in tRNA + S-adenosyl-L-methionine = 2'-O-methylcytidine(34) in tRNA + S-adenosyl-L-homocysteine + H(+). (2) 5-carboxymethylaminomethyluridine(34) in tRNA(Leu) + S-adenosyl-L-methionine = 5-carboxymethylaminomethyl-2'-O-methyluridine(34) in tRNA(Leu) + S-adenosyl-L-homocysteine + H(+)
- TrmN6, tRNA1(Val) A37 N6-methylase TrmN6 (COG4123; EC 2.1.1.223): AMB_RS10930 (WP_011384562.1, 255 aa)
  adenosine(37) in tRNA1(Val) + S-adenosyl-L-methionine = N(6)-methyladenosine(37) in tRNA1(Val) + S-adenosyl-L-homocysteine + H(+)
- TrmR, tRNA 5-hydroxyU34 O-methylase TrmR/YrrM (COG4122; EC 2.1.1.-): AMB_RS11545 (WP_158303968.1, 339 aa)
- TruA, tRNA-U38,U39,U40 pseudouridine synthase TruA (COG0101; EC 5.4.99.12): AMB_RS01225 (WP_011382688.1, 256 aa)
  uridine(38/39/40) in tRNA = pseudouridine(38/39/40) in tRNA
- TruB, tRNA-U55 pseudouridine synthase TruB (COG0130; EC 5.4.99.25): AMB_RS20810 (WP_043745456.1, 311 aa)
  uridine(55) in tRNA = pseudouridine(55) in tRNA
Not found in this genome: MiaE (COG4445), TcdA (COG1179), Bud32 (COG3642), Pcc1 (COG2892), Trm11 (COG1041), MnmC (COG4121), CCA1 (COG1746), Cgi121 (COG1617), Gcd14 (COG2519), Pus10 (COG1258), SEN2 (COG1676), SelU (COG2603), Tan1 (COG1818), Thg1 (COG4021), TiaS (COG1571), TmcA (COG1444), TmcAL (COG1323), Trl1 (COG5324), Trm5 (COG2520), CmoB (COG0500), TrmK (COG2384), TrmO (COG1720), TrmY (COG1901), Trm1 (COG1867), Trm10 (COG2419), Trm14 (COG0116), TruD (COG0585), Tyw1 (COG0731), Tyw3 (COG1590),  (COG2117)
